Tetrahydrofolate biosynthesis in Arachis hypogaea

Class: Cofactor biosynthesis. Proteins placed by automatic annotation (unreviewed entries).

Sub-pathway: 2-amino-4-hydroxy-6-hydroxymethyl-7,8-dihydropteridine diphosphate from 7,8-dihydroneopterin triphosphate
Step 3 of 4: dihydroneopterin aldolase (EC 4.1.2.25). Genes: Ahy_B10g105824 (A0A444X8X3), Ahy_B04g069182 (A0A444ZBX0), Ahy_A10g047430 (A0A445B2M3), Ahy_A04g021457 (A0A445DKI3)
  7,8-dihydroneopterin = 6-hydroxymethyl-7,8-dihydropterin + glycolaldehyde [RHEA:10540]

Sub-pathway: 4-aminobenzoate from chorismate
Step 1 of 2: aminodeoxychorismate synthase (EC 2.6.1.85). Genes: Ahy_B09g099067 (A0A444XSS2), Ahy_A09g041489 (A0A445BCX4), Ahy_A03g015282 (A0A445E018)
  chorismate + L-glutamine = 4-amino-4-deoxychorismate + L-glutamate [RHEA:11672]

Sub-pathway: 7,8-dihydrofolate from 2-amino-4-hydroxy-6-hydroxymethyl-7,8-dihydropteridine diphosphate and 4-aminobenzoate
Step 1 of 2: dihydropteroate synthase (EC 2.5.1.15); 2-amino-4-hydroxy-6-hydroxymethyldihydropteridine diphosphokinase (EC 2.7.6.3). Genes: Ahy_B08g092343 (A0A444Y3P7), Ahy_B06g083844 (A0A444YQH3), Ahy_A07g037254 (A0A445CI71)
  (7,8-dihydropterin-6-yl)methyl diphosphate + 4-aminobenzoate = 7,8-dihydropteroate + diphosphate [RHEA:19949]
  6-hydroxymethyl-7,8-dihydropterin + ATP = (7,8-dihydropterin-6-yl)methyl diphosphate + AMP + H(+) [RHEA:11412]

Sub-pathway: 5,6,7,8-tetrahydrofolate from 7,8-dihydrofolate
Step 1 of 1: dihydrofolate reductase (EC 1.5.1.3); thymidylate synthase (EC 2.1.1.45). Genes: Ahy_B10g106092 (A0A444XA45), Ahy_B03g068074 (A0A445A8S9), Ahy_A10g047177 (A0A445B1W4), Ahy_A08g037566 (A0A445BR68), Ahy_A07g034541 (A0A445CC59)
  (6S)-5,6,7,8-tetrahydrofolate + NADP(+) = 7,8-dihydrofolate + NADPH + H(+) [RHEA:15009]
  dUMP + (6R)-5,10-methylene-5,6,7,8-tetrahydrofolate = 7,8-dihydrofolate + dTMP [RHEA:12104]
